A KEGG organism pathway
Organism: Erwinia pyrifoliae DSM 12163 (Prokaryotes > Bacteria > Enterobacteria > Erwinia)
Genes are placed on KEGG's reference pathway by orthology. The organism may not use every step.

[Reaction sequence 1 (genes listed for only part of it)]
(1) Palmitoyl-CoA => trans-Hexadec-2-enoyl-CoA. Palmitoyl-CoA + FAD <=> trans-Hexadec-2-enoyl-CoA + FADH2 (R01279, EC 1.3.99.-). Catalysed by acyl-CoA dehydrogenase: yafH (EPYR_02963).
(2) trans-Hexadec-2-enoyl-CoA <=> (S)-3-Hydroxyhexadecanoyl-CoA. (S)-3-Hydroxyhexadecanoyl-CoA <=> trans-Hexadec-2-enoyl-CoA + H2O (R04738, EC 4.2.1.17). Catalysed by 3-hydroxyacyl-CoA dehydrogenase / enoyl-CoA hydratase / 3-hydroxybutyryl-CoA epimerase: fadJ (EPYR_01280); 3-hydroxyacyl-CoA dehydrogenase / enoyl-CoA hydratase / 3-hydroxybutyryl-CoA epimerase / enoyl-CoA isomerase: fadB (EPYR_00243).
(3) (S)-3-Hydroxyhexadecanoyl-CoA <=> 3-Oxopalmitoyl-CoA. (S)-3-Hydroxyhexadecanoyl-CoA + NAD+ <=> 3-Oxopalmitoyl-CoA + NADH + H+ (R04737, EC 1.1.1.35). Catalysed by 3-hydroxyacyl-CoA dehydrogenase / enoyl-CoA hydratase / 3-hydroxybutyryl-CoA epimerase: fadJ; 3-hydroxyacyl-CoA dehydrogenase / enoyl-CoA hydratase / 3-hydroxybutyryl-CoA epimerase / enoyl-CoA isomerase: fadB.
(4) 3-Oxopalmitoyl-CoA <=> Tetradecanoyl-CoA + Acetyl-CoA. Tetradecanoyl-CoA + Acetyl-CoA <=> CoA + 3-Oxopalmitoyl-CoA (R03991, EC 2.3.1.16). Catalysed by acetyl-CoA acyltransferase: fadA (EPYR_00242), fadI (EPYR_01279).
(5) Tetradecanoyl-CoA => trans-Tetradec-2-enoyl-CoA. Tetradecanoyl-CoA + FAD <=> trans-Tetradec-2-enoyl-CoA + FADH2 (R03990, EC 1.3.99.-). Catalysed by acyl-CoA dehydrogenase: yafH.
(6) trans-Tetradec-2-enoyl-CoA <=> (S)-3-Hydroxytetradecanoyl-CoA. (S)-3-Hydroxytetradecanoyl-CoA <=> trans-Tetradec-2-enoyl-CoA + H2O (R04740, EC 4.2.1.17). Catalysed by 3-hydroxyacyl-CoA dehydrogenase / enoyl-CoA hydratase / 3-hydroxybutyryl-CoA epimerase: fadJ; 3-hydroxyacyl-CoA dehydrogenase / enoyl-CoA hydratase / 3-hydroxybutyryl-CoA epimerase / enoyl-CoA isomerase: fadB.
(7) (S)-3-Hydroxytetradecanoyl-CoA <=> 3-Oxotetradecanoyl-CoA. (S)-3-Hydroxytetradecanoyl-CoA + NAD+ <=> 3-Oxotetradecanoyl-CoA + NADH (R04739, EC 1.1.1.35). Catalysed by 3-hydroxyacyl-CoA dehydrogenase / enoyl-CoA hydratase / 3-hydroxybutyryl-CoA epimerase: fadJ; 3-hydroxyacyl-CoA dehydrogenase / enoyl-CoA hydratase / 3-hydroxybutyryl-CoA epimerase / enoyl-CoA isomerase: fadB.
(8) 3-Oxotetradecanoyl-CoA <=> Lauroyl-CoA + Acetyl-CoA. Lauroyl-CoA + Acetyl-CoA <=> CoA + 3-Oxotetradecanoyl-CoA (R03858, EC 2.3.1.16). Catalysed by acetyl-CoA acyltransferase: fadA, fadI.
(9) Lauroyl-CoA => 2-trans-Dodecenoyl-CoA. Lauroyl-CoA + FAD <=> 2-trans-Dodecenoyl-CoA + FADH2 (R03857, EC 1.3.99.-). Catalysed by acyl-CoA dehydrogenase: yafH.
(10) 2-trans-Dodecenoyl-CoA <=> (S)-3-Hydroxydodecanoyl-CoA. (S)-3-Hydroxydodecanoyl-CoA <=> 2-trans-Dodecenoyl-CoA + H2O (R04170, EC 4.2.1.17). Catalysed by 3-hydroxyacyl-CoA dehydrogenase / enoyl-CoA hydratase / 3-hydroxybutyryl-CoA epimerase: fadJ; 3-hydroxyacyl-CoA dehydrogenase / enoyl-CoA hydratase / 3-hydroxybutyryl-CoA epimerase / enoyl-CoA isomerase: fadB.
(11) (S)-3-Hydroxydodecanoyl-CoA <=> 3-Oxododecanoyl-CoA. (S)-3-Hydroxydodecanoyl-CoA + NAD+ <=> 3-Oxododecanoyl-CoA + NADH + H+ (R04741, EC 1.1.1.35). Catalysed by 3-hydroxyacyl-CoA dehydrogenase / enoyl-CoA hydratase / 3-hydroxybutyryl-CoA epimerase: fadJ; 3-hydroxyacyl-CoA dehydrogenase / enoyl-CoA hydratase / 3-hydroxybutyryl-CoA epimerase / enoyl-CoA isomerase: fadB.
(12) 3-Oxododecanoyl-CoA <=> Decanoyl-CoA + Acetyl-CoA. Decanoyl-CoA + Acetyl-CoA <=> CoA + 3-Oxododecanoyl-CoA (R04742, EC 2.3.1.16). Catalysed by acetyl-CoA acyltransferase: fadA, fadI.
(13) Decanoyl-CoA => trans-Dec-2-enoyl-CoA. Decanoyl-CoA + FAD <=> trans-Dec-2-enoyl-CoA + FADH2 (R04754, EC 1.3.99.-). Catalysed by acyl-CoA dehydrogenase: yafH.
(14) trans-Dec-2-enoyl-CoA <=> (S)-Hydroxydecanoyl-CoA. (S)-Hydroxydecanoyl-CoA <=> trans-Dec-2-enoyl-CoA + H2O (R04744, EC 4.2.1.17). Catalysed by 3-hydroxyacyl-CoA dehydrogenase / enoyl-CoA hydratase / 3-hydroxybutyryl-CoA epimerase: fadJ; 3-hydroxyacyl-CoA dehydrogenase / enoyl-CoA hydratase / 3-hydroxybutyryl-CoA epimerase / enoyl-CoA isomerase: fadB.
(15) (S)-Hydroxydecanoyl-CoA <=> 3-Oxodecanoyl-CoA. Reaction R04743. No gene is listed for this step.
(16) 3-Oxodecanoyl-CoA <=> Octanoyl-CoA + Acetyl-CoA. Octanoyl-CoA + Acetyl-CoA <=> CoA + 3-Oxodecanoyl-CoA (R03778, EC 2.3.1.16). Catalysed by acetyl-CoA acyltransferase: fadA, fadI.
(17) Octanoyl-CoA => trans-Oct-2-enoyl-CoA. Octanoyl-CoA + FAD <=> trans-Oct-2-enoyl-CoA + FADH2 (R03777, EC 1.3.99.-). Catalysed by acyl-CoA dehydrogenase: yafH.
(18) trans-Oct-2-enoyl-CoA <=> (S)-3-Hydroxyoctanoyl-CoA. (S)-3-Hydroxyoctanoyl-CoA <=> trans-Oct-2-enoyl-CoA + H2O (R04746, EC 4.2.1.17). Catalysed by 3-hydroxyacyl-CoA dehydrogenase / enoyl-CoA hydratase / 3-hydroxybutyryl-CoA epimerase: fadJ; 3-hydroxyacyl-CoA dehydrogenase / enoyl-CoA hydratase / 3-hydroxybutyryl-CoA epimerase / enoyl-CoA isomerase: fadB.
(19) (S)-3-Hydroxyoctanoyl-CoA <=> 3-Oxooctanoyl-CoA. (S)-3-Hydroxyoctanoyl-CoA + NAD+ <=> 3-Oxooctanoyl-CoA + NADH + H+ (R04745, EC 1.1.1.35). Catalysed by 3-hydroxyacyl-CoA dehydrogenase / enoyl-CoA hydratase / 3-hydroxybutyryl-CoA epimerase: fadJ; 3-hydroxyacyl-CoA dehydrogenase / enoyl-CoA hydratase / 3-hydroxybutyryl-CoA epimerase / enoyl-CoA isomerase: fadB.
(20) 3-Oxooctanoyl-CoA <=> Hexanoyl-CoA + Acetyl-CoA. Hexanoyl-CoA + Acetyl-CoA <=> CoA + 3-Oxooctanoyl-CoA (R04747, EC 2.3.1.16). Catalysed by acetyl-CoA acyltransferase: fadA, fadI.
(21) Hexanoyl-CoA => trans-Hex-2-enoyl-CoA. Hexanoyl-CoA + FAD <=> trans-Hex-2-enoyl-CoA + FADH2 (R04751, EC 1.3.99.-). Catalysed by acyl-CoA dehydrogenase: yafH.
(22) trans-Hex-2-enoyl-CoA <=> (S)-Hydroxyhexanoyl-CoA. (S)-Hydroxyhexanoyl-CoA <=> trans-Hex-2-enoyl-CoA + H2O (R04749, EC 4.2.1.17). Catalysed by 3-hydroxyacyl-CoA dehydrogenase / enoyl-CoA hydratase / 3-hydroxybutyryl-CoA epimerase: fadJ; 3-hydroxyacyl-CoA dehydrogenase / enoyl-CoA hydratase / 3-hydroxybutyryl-CoA epimerase / enoyl-CoA isomerase: fadB.
(23) (S)-Hydroxyhexanoyl-CoA <=> 3-Oxohexanoyl-CoA. (S)-Hydroxyhexanoyl-CoA + NAD+ <=> 3-Oxohexanoyl-CoA + NADH + H+ (R04748, EC 1.1.1.35). Catalysed by 3-hydroxyacyl-CoA dehydrogenase / enoyl-CoA hydratase / 3-hydroxybutyryl-CoA epimerase: fadJ; 3-hydroxyacyl-CoA dehydrogenase / enoyl-CoA hydratase / 3-hydroxybutyryl-CoA epimerase / enoyl-CoA isomerase: fadB.
(24) 3-Oxohexanoyl-CoA <=> Butanoyl-CoA + Acetyl-CoA. Acetyl-CoA + Butanoyl-CoA <=> CoA + 3-Oxohexanoyl-CoA (R01177, EC 2.3.1.16, 2.3.1.9). Catalysed by acetyl-CoA C-acetyltransferase: vraB (EPYR_00844); acetyl-CoA acyltransferase: fadA, fadI.
(25) Butanoyl-CoA => Crotonoyl-CoA. Butanoyl-CoA + FAD <=> FADH2 + Crotonoyl-CoA (R01175, EC 1.3.99.-). Catalysed by acyl-CoA dehydrogenase: yafH.
(26) Crotonoyl-CoA <=> (S)-3-Hydroxybutanoyl-CoA. (S)-3-Hydroxybutanoyl-CoA <=> Crotonoyl-CoA + H2O (R03026, EC 4.2.1.17). Catalysed by 3-hydroxyacyl-CoA dehydrogenase / enoyl-CoA hydratase / 3-hydroxybutyryl-CoA epimerase: fadJ; 3-hydroxyacyl-CoA dehydrogenase / enoyl-CoA hydratase / 3-hydroxybutyryl-CoA epimerase / enoyl-CoA isomerase: fadB.
(27) (S)-3-Hydroxybutanoyl-CoA <=> Acetoacetyl-CoA. (S)-3-Hydroxybutanoyl-CoA + NAD+ <=> Acetoacetyl-CoA + NADH + H+ (R01975, EC 1.1.1.35). Catalysed by 3-hydroxyacyl-CoA dehydrogenase / enoyl-CoA hydratase / 3-hydroxybutyryl-CoA epimerase: fadJ; 3-hydroxyacyl-CoA dehydrogenase / enoyl-CoA hydratase / 3-hydroxybutyryl-CoA epimerase / enoyl-CoA isomerase: fadB.
(28) Acetoacetyl-CoA <=> Acetyl-CoA. 2 Acetyl-CoA <=> CoA + Acetoacetyl-CoA (R00238, EC 2.3.1.16, 2.3.1.9). Catalysed by acetyl-CoA C-acetyltransferase: vraB; acetyl-CoA acyltransferase: fadA, fadI.

[Further reactions]
  Hexadecanoic acid <=> Palmitoyl-CoA. ATP + Hexadecanoic acid + CoA <=> AMP + Palmitoyl-CoA + Diphosphate (R01280, EC 6.2.1.3). Catalysed by long-chain-fatty-acid---CoA ligase: fadD (EPYR_01732).
  (S)-3-Hydroxybutanoyl-CoA <=> (R)-3-Hydroxybutanoyl-CoA (R03276, EC 5.1.2.3). Catalysed by 3-hydroxyacyl-CoA dehydrogenase / enoyl-CoA hydratase / 3-hydroxybutyryl-CoA epimerase: fadJ; 3-hydroxyacyl-CoA dehydrogenase / enoyl-CoA hydratase / 3-hydroxybutyryl-CoA epimerase / enoyl-CoA isomerase: fadB.
  Acyl-carrier protein + Long-chain fatty acid <=> Long-chain acyl-[acyl-carrier protein]. ATP + Long-chain fatty acid + Acyl-carrier protein <=> AMP + Diphosphate + Long-chain acyl-[acyl-carrier protein] (R01406, EC 6.2.1.20). Catalysed by acyl-[acyl-carrier-protein]-phospholipid O-acyltransferase / long-chain-fatty-acid--[acyl-carrier-protein] ligase: aas (EPYR_03122).
  cis,cis-3,6-Dodecadienoyl-CoA <=> trans,cis-Lauro-2,6-dienoyl-CoA (R04756, EC 5.3.3.8). Catalysed by 3-hydroxyacyl-CoA dehydrogenase / enoyl-CoA hydratase / 3-hydroxybutyryl-CoA epimerase / enoyl-CoA isomerase: fadB.
  Primary alcohol <=> Aldehyde. Primary alcohol + NAD+ <=> Aldehyde + NADH + H+ (R00623, EC 1.1.1.1). Catalysed by S-(hydroxymethyl)glutathione dehydrogenase / alcohol dehydrogenase: adhC (EPYR_01434); alcohol dehydrogenase, propanol-preferring: adhP (EPYR_02767).

This pathway is Fatty acid degradation - Erwinia pyrifoliae DSM 12163.
KEGG pathway epr00071
Class: Metabolism > Lipid metabolism

[Modules complete in this genome]
  beta-Oxidation, acyl-CoA synthesis (M00086)
  beta-Oxidation (M00087)
